LPS core biosynthesis in Polaribacter glomeratus

Class: Bacterial outer membrane biogenesis. Proteins placed by automatic annotation (unreviewed entries).

Member: lipid IVA 3-deoxy-D-manno-octulosonic acid transferase (EC 2.4.99.12). Genes: BTO16_14305 (A0A2S7WHE9)
  lipid IVA (E. coli) + CMP-3-deoxy-beta-D-manno-octulosonate = alpha-Kdo-(2->6)-lipid IVA (E. coli) + CMP + H(+) [RHEA:28066]
